Organism: Thermohalobacter berrensis. Proteins placed by automatic annotation (unreviewed entries).

Sub-pathway: thiamine phosphate from 4-amino-2-methyl-5-diphosphomethylpyrimidine and 4-methyl-5-(2-phosphoethyl)-thiazole
Step 1 of 1: thiamine phosphate synthase (EC 2.5.1.3). Genes: thiE (BET03_03030, A0A419T4C8)
  4-methyl-5-(2-phosphooxyethyl)-thiazole + 4-amino-2-methyl-5-(diphosphooxymethyl)pyrimidine + H(+) = thiamine phosphate + diphosphate [RHEA:22328]
  2-(2-carboxy-4-methylthiazol-5-yl)ethyl phosphate + 4-amino-2-methyl-5-(diphosphooxymethyl)pyrimidine + 2 H(+) = thiamine phosphate + CO2 + diphosphate [RHEA:47848]
  2-[(2R,5Z)-2-carboxy-4-methylthiazol-5(2H)-ylidene]ethyl phosphate + 4-amino-2-methyl-5-(diphosphooxymethyl)pyrimidine + 2 H(+) = thiamine phosphate + CO2 + diphosphate [RHEA:47844]
Step 1 of 1: thiamine phosphate synthase (EC 2.5.1.3). Genes: thiE (BET03_04130, A0A419SZ40)
  2-(2-carboxy-4-methylthiazol-5-yl)ethyl phosphate + 4-amino-2-methyl-5-(diphosphooxymethyl)pyrimidine + 2 H(+) = thiamine phosphate + CO2 + diphosphate [RHEA:47848]
  2-[(2R,5Z)-2-carboxy-4-methylthiazol-5(2H)-ylidene]ethyl phosphate + 4-amino-2-methyl-5-(diphosphooxymethyl)pyrimidine + 2 H(+) = thiamine phosphate + CO2 + diphosphate [RHEA:47844]
  4-methyl-5-(2-phosphooxyethyl)-thiazole + 4-amino-2-methyl-5-(diphosphooxymethyl)pyrimidine + H(+) = thiamine phosphate + diphosphate [RHEA:22328]

Not placed at a step:
Member: tRNA uracil 4-sulfurtransferase (EC 2.8.1.4). Genes: thiI (BET03_10355, A0A419T5Q1)
  [ThiI sulfur-carrier protein]-S-sulfanyl-L-cysteine + a uridine in tRNA + 2 reduced [2Fe-2S]-[ferredoxin] + ATP + H(+) = [ThiI sulfur-carrier protein]-L-cysteine + a 4-thiouridine in tRNA + 2 oxidized [2Fe-2S]-[ferredoxin] + AMP + diphosphate [RHEA:24176]
  [ThiS sulfur-carrier protein]-C-terminal Gly-Gly-AMP + S-sulfanyl-L-cysteinyl-[cysteine desulfurase] + AH2 = [ThiS sulfur-carrier protein]-C-terminal-Gly-aminoethanethioate + L-cysteinyl-[cysteine desulfurase] + A + AMP + 2 H(+) [RHEA:43340]
Member: phosphomethylpyrimidine synthase (EC 4.1.99.17). Genes: thiC (BET03_04125, A0A419SZ37)
  5-amino-1-(5-phospho-beta-D-ribosyl)imidazole + S-adenosyl-L-methionine = 4-amino-2-methyl-5-(phosphooxymethyl)pyrimidine + CO + 5'-deoxyadenosine + formate + L-methionine + 3 H(+) [RHEA:24840]
Member: thiazole synthase (EC 2.8.1.10). Genes: thiG (BET03_04115, A0A419SZ45)
  [ThiS sulfur-carrier protein]-C-terminal-Gly-aminoethanethioate + 2-iminoacetate + 1-deoxy-D-xylulose 5-phosphate = [ThiS sulfur-carrier protein]-C-terminal Gly-Gly + 2-[(2R,5Z)-2-carboxy-4-methylthiazol-5(2H)-ylidene]ethyl phosphate + 2 H2O + H(+) [RHEA:26297]

Pathway: thiamine diphosphate biosynthesis (cofactor biosynthesis) in Thermohalobacter berrensis.
